# Protein homeostasis > proteolysis > serine-type peptidase activities > S8-class protease (subtilisin) families > protease (SBT5)

Organism: Physcomitrium patens
Source: MapMan bin assignment (PLAZA 5.0)

Genes assigned to this bin (2):
- Pp3c5_21720
- Pp3c5_21722

Identifier: 19.4.2.1.5
Parent bin: Protein homeostasis > proteolysis > serine-type peptidase activities > S8-class protease (subtilisin) families
